Proline degradation in Kerstersia gyiorum SWMUKG01

Genome GCF_004551665.1 (Betaproteobacteria); 2 of 2 orthologous groups present.

- AdhE, Succinate-semialdehyde dehydrogenase (COG1012; EC 1.2.1.16): EHF36_RS00670 (WP_068372882.1, 494 aa), EHF36_RS01310 (WP_068371494.1, 493 aa), EHF36_RS01680 (WP_068371295.1, 486 aa), EHF36_RS03220 (WP_130487655.1, 529 aa), EHF36_RS03870 (WP_134838113.1, 559 aa), EHF36_RS03955 (WP_134838118.1, 680 aa), EHF36_RS05825 (WP_068368929.1, 508 aa), EHF36_RS07715 (WP_068367989.1, 482 aa), EHF36_RS10815 (WP_127774597.1, 504 aa), EHF36_RS13615 (WP_068367717.1, 506 aa), EHF36_RS13905 (WP_068366819.1, 484 aa), EHF36_RS14785 (WP_127775164.1, 497 aa), EHF36_RS15855 (WP_068367852.1, 486 aa), EHF36_RS15885 (WP_134838900.1, 495 aa), EHF36_RS15890 (WP_134838901.1, 494 aa), EHF36_RS16945 (WP_068373253.1, 493 aa), EHF36_RS17605 (WP_276321604.1, 92 aa), EHF36_RS17845 (WP_253103053.1, 96 aa)
  (1) succinate semialdehyde + NADP(+) + H2O = succinate + NADPH + 2 H(+). (2) succinate semialdehyde + NAD(+) + H2O = succinate + NADH + 2 H(+)
- PutA, Proline dehydrogenase (COG0506; EC 1.5.5.2): EHF36_RS03805 (WP_068371659.1, 1258 aa)
  L-proline + a quinone = (S)-1-pyrroline-5-carboxylate + a quinol + H(+)
